A KEGG organism pathway
Organism: Brucella ovis (Prokaryotes > Bacteria > Alphaproteobacteria > Brucella)
Genes are placed on KEGG's reference pathway by orthology. The organism may not use every step.

[Reaction sequence 1 (genes listed for only part of it)]
1) Tetrahydrofolate <=> 5,10-Methylenetetrahydrofolate. 5,10-Methylenetetrahydrofolate + Glycine + H2O <=> Tetrahydrofolate + L-Serine (R00945, EC 2.1.2.1). Catalysed by glycine hydroxymethyltransferase: glyA (BOV_0758).
2) 5,10-Methylenetetrahydrofolate <=> 5,10-Methenyltetrahydrofolate. 5,10-Methylenetetrahydrofolate + NADP+ <=> 5,10-Methenyltetrahydrofolate + NADPH (R01220, EC 1.5.1.5). Catalysed by methylenetetrahydrofolate dehydrogenase (NADP+) / methenyltetrahydrofolate cyclohydrolase: folD (BOV_A0731).
3) 5,10-Methenyltetrahydrofolate <=> 10-Formyltetrahydrofolate. 5,10-Methenyltetrahydrofolate + H2O <=> 10-Formyltetrahydrofolate + H+ (R01655, EC 3.5.4.9). Catalysed by methylenetetrahydrofolate dehydrogenase (NADP+) / methenyltetrahydrofolate cyclohydrolase: folD.
4) 10-Formyltetrahydrofolate <=> Tetrahydrofolate. Reaction R00943. No gene is listed for this step.

[Further reactions]
  5-Methyltetrahydrofolate <=> Tetrahydrofolate. 5-Methyltetrahydrofolate + L-Homocysteine <=> Tetrahydrofolate + L-Methionine (R00946, EC 2.1.1.13). Catalysed by 5-methyltetrahydrofolate--homocysteine methyltransferase: metH (BOV_0182).
  Tetrahydrofolate <=> 5,10-Methylenetetrahydrofolate. [Protein]-S8-aminomethyldihydrolipoyllysine + Tetrahydrofolate <=> Dihydrolipoylprotein + 5,10-Methylenetetrahydrofolate + Ammonia (R04125, EC 2.1.2.10). Catalysed by glycine cleavage system T protein (aminomethyltransferase): gcvT (BOV_A0681).
  5,10-Methylenetetrahydrofolate <=> Dihydrofolate. dUMP + 5,10-Methylenetetrahydrofolate <=> Dihydrofolate + dTMP (R02101, EC 2.1.1.45). Catalysed by thymidylate synthase: thyA (BOV_1355).
  Dihydrofolate <=> Tetrahydrofolate. Tetrahydrofolate + NAD+ <=> Dihydrofolate + NADH + H+ (R00936, EC 1.5.1.3). Catalysed by dihydrofolate reductase: folA (BOV_1354).
  Dihydrofolate <=> Tetrahydrofolate. Tetrahydrofolate + NADP+ <=> Dihydrofolate + NADPH + H+ (R00939, EC 1.5.1.3). Catalysed by dihydrofolate reductase: folA.
  5,10-Methylenetetrahydrofolate => 5-Methyltetrahydrofolate. 5-Methyltetrahydrofolate + NAD+ <=> 5,10-Methylenetetrahydrofolate + NADH + H+ (R07168, EC 1.5.1.54). Catalysed by methylenetetrahydrofolate reductase (NADH): metF (BOV_1406).
  5,10-Methenyltetrahydrofolate => Folinic acid. Folinic acid <=> 5,10-Methenyltetrahydrofolate + H2O (R02300, EC 2.1.2.10). Catalysed by glycine cleavage system T protein (aminomethyltransferase): gcvT.
  Folinic acid => 5,10-Methenyltetrahydrofolate. ATP + Folinic acid + H+ <=> ADP + Orthophosphate + 5,10-Methenyltetrahydrofolate (R02301, EC 6.3.3.2). Catalysed by 5-formyltetrahydrofolate cyclo-ligase: BOV_1666.
  5,10-Methenyltetrahydrofolate => Tetrahydrofolate. 5'-Phosphoribosylglycinamide + 5,10-Methenyltetrahydrofolate + H2O <=> 5'-Phosphoribosyl-N-formylglycinamide + Tetrahydrofolate (R04326, EC 2.1.2.2). Catalysed by phosphoribosylglycinamide formyltransferase 1: purN (BOV_0700).
  10-Formyltetrahydrofolate => Tetrahydrofolate. 10-Formyltetrahydrofolate + H2O <=> Formate + Tetrahydrofolate (R00944, EC 3.5.1.10). Catalysed by formyltetrahydrofolate deformylase: purU (BOV_A0852).
  10-Formyltetrahydrofolate => Tetrahydrofolate. L-Methionyl-tRNA + 10-Formyltetrahydrofolate <=> Tetrahydrofolate + N-Formylmethionyl-tRNA (R03940, EC 2.1.2.9). Catalysed by methionyl-tRNA formyltransferase: fmt (BOV_A0975).
  10-Formyltetrahydrofolate <=> Tetrahydrofolate. 10-Formyltetrahydrofolate + 5'-Phosphoribosylglycinamide <=> Tetrahydrofolate + 5'-Phosphoribosyl-N-formylglycinamide (R04325, EC 2.1.2.2). Catalysed by phosphoribosylglycinamide formyltransferase 1: purN.
  10-Formyltetrahydrofolate <=> Tetrahydrofolate. 10-Formyltetrahydrofolate + 1-(5'-Phosphoribosyl)-5-amino-4-imidazolecarboxamide <=> Tetrahydrofolate + 1-(5'-Phosphoribosyl)-5-formamido-4-imidazolecarboxamide (R04560, EC 2.1.2.3). Catalysed by phosphoribosylaminoimidazolecarboxamide formyltransferase / IMP cyclohydrolase: purH (BOV_1749).
  Folate => Tetrahydrofolate. Tetrahydrofolate + 2 NAD+ <=> Folate + 2 NADH + 2 H+ (R00937, EC 1.5.1.3). Catalysed by dihydrofolate reductase: folA.
  Folate => Tetrahydrofolate. Tetrahydrofolate + 2 NADP+ <=> Folate + 2 NADPH + 2 H+ (R00940, EC 1.5.1.3). Catalysed by dihydrofolate reductase: folA.
  Folate <=> Dihydrofolate. Dihydrofolate + NAD+ <=> Folate + NADH + H+ (R02235, EC 1.5.1.3). Catalysed by dihydrofolate reductase: folA.
  Folate <=> Dihydrofolate. Dihydrofolate + NADP+ <=> Folate + NADPH + H+ (R02236, EC 1.5.1.3). Catalysed by dihydrofolate reductase: folA.

The pathway described above: One carbon pool by folate - Brucella ovis
KEGG pathway bov00670
Class: Metabolism > Metabolism of cofactors and vitamins

[Modules complete in this genome]
  Tetrahydrofolate biosynthesis, GTP => THF (M00126)
  Betaine biosynthesis, choline => betaine (M00555)
  Glycine cleavage system (M00621)
